Organism: Saccharolobus shibatae. Proteins placed by automatic annotation (unreviewed entries).

Sub-pathway: L-threonine from L-aspartate
Step 4 of 5: homoserine kinase (EC 2.7.1.39). Genes: thrB (J5U22_01255, A0A8F5GYV6)
  L-homoserine + ATP = O-phospho-L-homoserine + ADP + H(+) [RHEA:13985]

Pathway: L-threonine biosynthesis (amino-acid biosynthesis) in Saccharolobus shibatae.
